# Penicillin and cephalosporin biosynthesis - Gimesia aquarii
KEGG pathway gaw00311
Organism: Gimesia aquarii (Prokaryotes > Bacteria > Planctomycetota > Gimesia)
Derived from the reference map by orthology, which does not show that the pathway is active here.
Only part of this genome's gene assignments is listed here.
Class: Metabolism > Biosynthesis of other secondary metabolites

Penicillins (Penams) and cephalosporins (cephems) are beta-lactam antibiotics containing 6-aminopenicillanate (6-APA) and 7-aminocephalosporanate (7-ACA) nuclei, respectively. 6-APA and 7-ACA are key intermediates for a variety of semisynthetic penicillin and cephalosporin derivatives. Penicillins are produced only by fungi, while cephalosporins (including cephamycins) are produced by fungi and bacteria. Both antibiotics are synthesized from L-2-aminoadipate, L-cysteine and L-valine through a common pathway. It starts with the condensation of these three amino acids by the non-ribosomal peptide synthetase to form the tripeptide delta-(L-2-aminoadipyl)-L-cysteinyl-D-valine (ACV). The linear ACV tripeptide is then converted to bicyclic isopenicillin N by isopenicillin N synthase, in which the beta-lactam ring is formed. Isopenicillin N is the branch point of penicillin and cephalosporin pathways.

Genes
  V144x_42390: Acyl-coenzyme A:6-aminopenicillanic acid acyl-transferase [K19200]
